A KEGG organism pathway
Organism: Ursus americanus (American black bear) (Eukaryotes > Animals > Mammals > Carnivora)
Derived from the reference map by orthology, which does not show that the pathway is active here.

Interactions and regulation (reference wiring, genes placed by orthology):
TSHB/CGA activates TSHR.
TSHR activates GNAS/123803297 [GNAS] and GNAQ.
GNAQ activates PLCB3 group (PLCB3, PLCB1, PLCB4, PLCB2).
PLCB3 group activates Diacylglycerol and D-myo-Inositol 1,4,5-trisphosphate.
D-myo-Inositol 1,4,5-trisphosphate activates ITPR1/ITPR2/ITPR3.
Diacylglycerol activates PRKCA/PRKCB/PRKCG.
PRKCA/PRKCB/PRKCG activates PAX8 and CREB1 group (CREB1, ATF2, ATF4, CREB3, CREB3L4, CREB3L2, CREB3L3, CREB3L1, CREB5, ATF6B).
CREB1 group induces expression of TG.
PAX8 induces expression of TG.
GNAS/123803297 [GNAS] activates ADCY1 group (ADCY1, ADCY2, ADCY3, ADCY4, ADCY5, ADCY6, ADCY7, ADCY8, ADCY9).
ADCY1 group activates 3',5'-Cyclic AMP.
3',5'-Cyclic AMP activates PRKACB/PRKACA.
PRKACB/PRKACA activates PAX8 and CREB1 group.
ASGR2/123792180 [ASGR1] binds TG.
DUOXA2 activates DUOX1/DUOX2/123775598 [DUOX].
3-Iodo-L-tyrosine binds TG.
3,5-Diiodo-L-tyrosine binds TG.
Triiodothyronine binds TG.
Thyroxine binds TG.
LRP2 binds TG.

Genes:
GSR (123780356): glutathione reductase, mitochondrial [K00383; EC 1.8.1.7]
TPO (123786594): LOW QUALITY PROTEIN: thyroid peroxidase [K00431; EC 1.11.1.8]
GPX1 (123780034): glutathione peroxidase 1 [K00432; EC 1.11.1.9]
GPX8 (123790187): probable glutathione peroxidase 8 isoform X1 [K00432; EC 1.11.1.9]
GPX7 (123793689): glutathione peroxidase 7 isoform X1 [K00432; EC 1.11.1.9]
GPX5 (123794452): epididymal secretory glutathione peroxidase isoform X1 [K00432; EC 1.11.1.9]
GPX6 (123794453): glutathione peroxidase 6 [K00432; EC 1.11.1.9]
GPX2 (123800738): glutathione peroxidase 2 [K00432; EC 1.11.1.9]
GPX3 (123803714): glutathione peroxidase 3 [K00432; EC 1.11.1.9]
FXYD2 (123792608): sodium/potassium-transporting ATPase subunit gamma-like isoform X1 [K01538]
ATP1A2 (123783365): sodium/potassium-transporting ATPase subunit alpha-2 [K01539; EC 7.2.2.13]
123783612: sodium/potassium-transporting ATPase subunit alpha-4 [K01539; EC 7.2.2.13]
ATP1A1 (123795027): sodium/potassium-transporting ATPase subunit alpha-1 [K01539; EC 7.2.2.13]
ATP1A3 (123798066): sodium/potassium-transporting ATPase subunit alpha-3 [K01539; EC 7.2.2.13]
ATP1B3 (123788438): sodium/potassium-transporting ATPase subunit beta-3 [K01540]
ATP1B2 (123792133): sodium/potassium-transporting ATPase subunit beta-2 isoform X1 [K01540]
ATP1B1 (123792376): sodium/potassium-transporting ATPase subunit beta-1 [K01540]
ATP1B4 (123803404): LOW QUALITY PROTEIN: protein ATP1B4 [K01540]
PRKCA (123803224): protein kinase C alpha type isoform X1 [K02677; EC 2.7.11.13]
TSHR (123798926): thyrotropin receptor [K04249]
PRKACB (123795272): cAMP-dependent protein kinase catalytic subunit beta isoform X1 [K04345; EC 2.7.11.11]
PRKACA (123801768): cAMP-dependent protein kinase catalytic subunit alpha [K04345; EC 2.7.11.11]
ATF4 (123780649): cyclic AMP-dependent transcription factor ATF-4 [K04374]
ATF2 (123794100): cyclic AMP-dependent transcription factor ATF-2 isoform X1 [K04450]
GNAS (123803290): LOW QUALITY PROTEIN: guanine nucleotide-binding protein G(s) subunit alpha isoforms XLas-like [K04632]
123803297: neuroendocrine secretory protein 55 [K04632]
GNAQ (123781527): guanine nucleotide-binding protein G(q) subunit alpha isoform X1 [K04634]
ITPR1 (123799165): inositol 1,4,5-trisphosphate receptor type 1 isoform X1 [K04958]
ITPR2 (123801684): inositol 1,4,5-trisphosphate receptor type 2 [K04959]
ITPR3 (123790908): inositol 1,4,5-trisphosphate receptor type 3 [K04960]
TSHB (123794929): thyrotropin subunit beta [K05251]
PLCB3 (123778465): 1-phosphatidylinositol 4,5-bisphosphate phosphodiesterase beta-3 [K05858; EC 3.1.4.11]
PLCB1 (123799710): 1-phosphatidylinositol 4,5-bisphosphate phosphodiesterase beta-1 isoform X1 [K05858; EC 3.1.4.11]
PLCB4 (123799736): 1-phosphatidylinositol 4,5-bisphosphate phosphodiesterase beta-4 [K05858; EC 3.1.4.11]
PLCB2 (123804253): 1-phosphatidylinositol 4,5-bisphosphate phosphodiesterase beta-2 isoform X1 [K05858; EC 3.1.4.11]
CREB1 (123798247): cyclic AMP-responsive element-binding protein 1 isoform X1 [K05870]
LRP2 (123781006): low-density lipoprotein receptor-related protein 2 [K06233]
ADCY1 (123789481): adenylate cyclase type 1 [K08041; EC 4.6.1.1]
ADCY2 (123791264): adenylate cyclase type 2 isoform X1 [K08042; EC 4.6.1.1]
ADCY3 (123799951): adenylate cyclase type 3 [K08043; EC 4.6.1.1]
ADCY4 (123795737): adenylate cyclase type 4 isoform X1 [K08044; EC 4.6.1.1]
ADCY5 (123802178): adenylate cyclase type 5 [K08045; EC 4.6.1.1]
ADCY6 (123794794): adenylate cyclase type 6 [K08046; EC 4.6.1.1]
ADCY7 (123798393): adenylate cyclase type 7 isoform X1 [K08047; EC 4.6.1.1]
ADCY8 (123801897): adenylate cyclase type 8 [K08048; EC 4.6.1.1]
ADCY9 (123783548): adenylate cyclase type 9 [K08049; EC 4.6.1.1]
CANX (123790487): calnexin [K08054]
CGA (123776172): glycoprotein hormones alpha chain [K08522]
CREB5 (123789128): cyclic AMP-responsive element-binding protein 5 isoform X1 [K09047]
CREB3 (123781164): cyclic AMP-responsive element-binding protein 3 [K09048]
CREB3L4 (123783374): cyclic AMP-responsive element-binding protein 3-like protein 4 [K09048]
CREB3L2 (123788905): cyclic AMP-responsive element-binding protein 3-like protein 2 [K09048]
CREB3L3 (123796787): cyclic AMP-responsive element-binding protein 3-like protein 3 isoform X1 [K09048]
CREB3L1 (123799579): cyclic AMP-responsive element-binding protein 3-like protein 1 [K09048]
ATF6B (123790975): cyclic AMP-dependent transcription factor ATF-6 beta isoform X1 [K09049]
PAX8 (123799735): paired box protein Pax-8 isoform X1 [K09293]
NKX2-1 (123794262): homeobox protein Nkx-2.1 [K09342]
FOXE1 (123781052): forkhead box protein E [K09398]
FOXE3 (123793636): forkhead box protein E [K09398]
HSP90B1 (123780490): endoplasmin [K09487]
HSPA5 (123787974): endoplasmic reticulum chaperone BiP [K09490; EC 5.6.1.10]
PDIA4 (123788817): protein disulfide-isomerase A4 [K09582; EC 5.3.4.1]
123792180: asialoglycoprotein receptor 1-like [K10063]
ASGR2 (123792185): asialoglycoprotein receptor 2 [K10064]
TG (123801891): thyroglobulin [K10809]
123775598: LOW QUALITY PROTEIN: dual oxidase 1-like [K13411; EC 1.6.3.1, 1.11.1.-]
DUOX1 (123801946): LOW QUALITY PROTEIN: dual oxidase 1 [K13411; EC 1.6.3.1, 1.11.1.-]
DUOX2 (123801956): dual oxidase 2 [K13411; EC 1.6.3.1, 1.11.1.-]
SLC5A5 (123779965): sodium/iodide cotransporter [K14385]
SLC26A4 (123789405): LOW QUALITY PROTEIN: pendrin [K14702]
ALB (123787032): albumin [K16141]
IYD (123797449): iodotyrosine deiodinase 1 [K17231; EC 1.21.1.1]
DUOXA2 (123801955): dual oxidase maturation factor 2 [K17232]
PRKCB (123778823): protein kinase C beta type isoform X1 [K19662; EC 2.7.11.13]
PRKCG (123786995): protein kinase C gamma type [K19663; EC 2.7.11.13]
TTR (123782082): transthyretin [K20731]
SERPINA7 (123797456): thyroxine-binding globulin [K20734]

This pathway is Thyroid hormone synthesis - Ursus americanus (American black bear).
KEGG pathway uar04918
Class: Organismal Systems > Endocrine system
